NAD(+) biosynthesis in candidate division MSBL1 archaeon SCGC-AAA259I07

Class: Cofactor biosynthesis. Proteins placed by automatic annotation (unreviewed entries).

Sub-pathway: nicotinate D-ribonucleotide from nicotinate
Step 1 of 1: nicotinate phosphoribosyltransferase (EC 6.3.4.21). Genes: AKJ36_00475 (A0A133UML6)
  5-phospho-alpha-D-ribose 1-diphosphate + nicotinate + ATP + H2O = nicotinate beta-D-ribonucleotide + ADP + phosphate + diphosphate [RHEA:36163]
